GMP biosynthesis in Natranaeroarchaeum sulfidigenes

Class: Purine metabolism. Proteins placed by automatic annotation (unreviewed entries).

Sub-pathway: GMP from XMP (L-Gln route)
Step 1 of 1: GMP synthase (glutamine-hydrolyzing) (EC 6.3.5.2). Genes: guaA2 (AArcS_1984, A0A897MXX3), guaA3 (AArcS_2978, A0A897N0I8)
  XMP + L-glutamine + ATP + H2O = GMP + L-glutamate + AMP + diphosphate + 2 H(+) [RHEA:11680]
